Dimethylallyl diphosphate biosynthesis in Marinobacter excellens LAMA 842

Class: Isoprenoid biosynthesis. Proteins placed by automatic annotation (unreviewed entries).

Sub-pathway: dimethylallyl diphosphate from (2E)-4-hydroxy-3-methylbutenyl diphosphate
Step 1 of 1: 4-hydroxy-3-methylbut-2-enyl diphosphate reductase (EC 1.17.7.4). Genes: ispH (J122_2302, A0A137SAB1)
  isopentenyl diphosphate + 2 oxidized [2Fe-2S]-[ferredoxin] + H2O = (2E)-4-hydroxy-3-methylbut-2-enyl diphosphate + 2 reduced [2Fe-2S]-[ferredoxin] + 2 H(+) [RHEA:24488]
  dimethylallyl diphosphate + 2 oxidized [2Fe-2S]-[ferredoxin] + H2O = (2E)-4-hydroxy-3-methylbut-2-enyl diphosphate + 2 reduced [2Fe-2S]-[ferredoxin] + 2 H(+) [RHEA:24825]
